MapMan bin: RNA biosynthesis (part 2 of 4)
Species: Triticum aestivum
Database: MapMan bin assignment (PLAZA 5.0)
Identifier: 15
Child terms with annotated genes: RNA biosynthesis > DNA-dependent RNA polymerase (Pol) complexes (128); RNA biosynthesis > RNA polymerase I-dependent transcription (29); RNA biosynthesis > RNA polymerase II-dependent transcription (540); RNA biosynthesis > RNA polymerase III-dependent transcription (77); RNA biosynthesis > transcriptional regulation (5672); RNA biosynthesis > organelle machinery (401)

RNA biosynthesis > transcriptional regulation, continued:
LOC123063198 LOC123063201 LOC123063246 LOC123063270 LOC123063331 LOC123063369 LOC123063440 LOC123063451 LOC123063461 LOC123063465 LOC123063466 LOC123063475 LOC123063515 LOC123063716 LOC123063737 LOC123063765 LOC123064204 LOC123064206 LOC123064207 LOC123064209 LOC123064211 LOC123064217 LOC123064219 LOC123064252 LOC123064469
LOC123064648 LOC123064650 LOC123064680 LOC123064734 LOC123064807 LOC123064838 LOC123064839 LOC123064843 LOC123064915 LOC123064969 LOC123064976 LOC123064986 LOC123064990 LOC123065000 LOC123065022 LOC123065047 LOC123065111 LOC123065126 LOC123065201 LOC123065208 LOC123065224 LOC123065257 LOC123065267 LOC123065279 LOC123065284
LOC123065341 LOC123065405 LOC123065415 LOC123065448 LOC123065450 LOC123065451 LOC123065461 LOC123065464 LOC123065476 LOC123065492 LOC123065502 LOC123065505 LOC123065506 LOC123065512 LOC123065523 LOC123065534 LOC123065548 LOC123065558 LOC123065583 LOC123065584 LOC123065599 LOC123065614 LOC123065625 LOC123065631 LOC123065632
LOC123065637 LOC123065670 LOC123065673 LOC123065686 LOC123065688 LOC123065694 LOC123065699 LOC123065750 LOC123065780 LOC123065788 LOC123065800 LOC123065814 LOC123065826 LOC123065846 LOC123065851 LOC123065852 LOC123065853 LOC123065857 LOC123065876 LOC123065896 LOC123065902 LOC123065903 LOC123065911 LOC123065938 LOC123065939
LOC123065942 LOC123065957 LOC123065958 LOC123065959 LOC123065961 LOC123065966 LOC123065984 LOC123065986 LOC123065987 LOC123065992 LOC123065993 LOC123066010 LOC123066040 LOC123066042 LOC123066045 LOC123066087 LOC123066120 LOC123066132 LOC123066151 LOC123066265 LOC123066285 LOC123066301 LOC123066502 LOC123066514 LOC123066599
LOC123066692 LOC123066693 LOC123066715 LOC123066774 LOC123066776 LOC123066781 LOC123066828 LOC123067005 LOC123067038 LOC123067039 LOC123067040 LOC123067055 LOC123067068 LOC123067075 LOC123067080 LOC123067356 LOC123067395 LOC123067411 LOC123067431 LOC123067625 LOC123067640 LOC123067720 LOC123067822 LOC123067953 LOC123067973
LOC123068004 LOC123068007 LOC123068092 LOC123068118 LOC123068160 LOC123068229 LOC123068485 LOC123068514 LOC123068515 LOC123068665 LOC123068669 LOC123068749 LOC123068758 LOC123068766 LOC123068775 LOC123068786 LOC123068870 LOC123068886 LOC123068891 LOC123068900 LOC123068903 LOC123068927 LOC123068973 LOC123068979 LOC123069028
LOC123069038 LOC123069043 LOC123069047 LOC123069083 LOC123069090 LOC123069097 LOC123069141 LOC123069144 LOC123069166 LOC123069169 LOC123069183 LOC123069218 LOC123069224 LOC123069234 LOC123069316 LOC123069352 LOC123069360 LOC123069390 LOC123069395 LOC123069420 LOC123069422 LOC123069433 LOC123069483 LOC123069502 LOC123069510
LOC123069538 LOC123069556 LOC123069573 LOC123069583 LOC123069599 LOC123069617 LOC123069669 LOC123069798 LOC123069816 LOC123069962 LOC123069963 LOC123069973 LOC123070065 LOC123070083 LOC123070086 LOC123070106 LOC123070128 LOC123070214 LOC123070223 LOC123070229 LOC123070295 LOC123070318 LOC123070320 LOC123070333 LOC123070365
LOC123070393 LOC123070420 LOC123070421 LOC123070457 LOC123070504 LOC123070586 LOC123070594 LOC123070598 LOC123070601 LOC123070616 LOC123070619 LOC123070630 LOC123070778 LOC123070785 LOC123070803 LOC123070807 LOC123070816 LOC123070848 LOC123070865 LOC123070892 LOC123071003 LOC123071032 LOC123071043 LOC123071062 LOC123071149
LOC123071152 LOC123071159 LOC123071181 LOC123071207 LOC123071253 LOC123071315 LOC123071319 LOC123071381 LOC123071387 LOC123071413 LOC123071424 LOC123071447 LOC123071487 LOC123071489 LOC123071491 LOC123071514 LOC123071533 LOC123071539 LOC123071541 LOC123071550 LOC123071570 LOC123071619 LOC123071630 LOC123071652 LOC123071682
LOC123071687 LOC123071694 LOC123071770 LOC123071777 LOC123071795 LOC123071826 LOC123071954 LOC123071964 LOC123072037 LOC123072043 LOC123072047 LOC123072055 LOC123072075 LOC123072081 LOC123072105 LOC123072107 LOC123072213 LOC123072233 LOC123072441 LOC123072444 LOC123072458 LOC123072472 LOC123072532 LOC123072548 LOC123072856
LOC123072884 LOC123072919 LOC123072939 LOC123072948 LOC123073519 LOC123073521 LOC123073528 LOC123073536 LOC123073551 LOC123073653 LOC123073772 LOC123073818 LOC123073856 LOC123073875 LOC123073956 LOC123073991 LOC123073993 LOC123073994 LOC123074044 LOC123074047 LOC123074071 LOC123074098 LOC123074119 LOC123074129 LOC123074143
LOC123074144 LOC123074163 LOC123074180 LOC123074201 LOC123074239 LOC123074266 LOC123074300 LOC123074344 LOC123074355 LOC123074366 LOC123074367 LOC123074386 LOC123074397 LOC123074460 LOC123074508 LOC123074516 LOC123074543 LOC123074545 LOC123074546 LOC123074549 LOC123074562 LOC123074564 LOC123074576 LOC123074593 LOC123074602
LOC123074610 LOC123074628 LOC123074640 LOC123074656 LOC123074668 LOC123074683 LOC123074691 LOC123074697 LOC123074720 LOC123074721 LOC123074722 LOC123074727 LOC123074750 LOC123074755 LOC123074768 LOC123074770 LOC123074776 LOC123074858 LOC123074872 LOC123074883 LOC123074896 LOC123074914 LOC123074915 LOC123074917 LOC123074920
LOC123074925 LOC123074928 LOC123074946 LOC123074956 LOC123074959 LOC123074965 LOC123074967 LOC123074968 LOC123074987 LOC123074988 LOC123074990 LOC123074998 LOC123075004 LOC123075006 LOC123075009 LOC123075023 LOC123075035 LOC123075039 LOC123075073 LOC123075092 LOC123075093 LOC123075094 LOC123075104 LOC123075146 LOC123075156
LOC123075187 LOC123075210 LOC123075303 LOC123075312 LOC123075427 LOC123075428 LOC123075541 LOC123075619 LOC123075701 LOC123075703 LOC123075704 LOC123075705 LOC123075723 LOC123075760 LOC123075763 LOC123075810 LOC123075936 LOC123075957 LOC123075969 LOC123075977 LOC123076005 LOC123076174 LOC123076287 LOC123076372 LOC123076402
LOC123076686 LOC123076736 LOC123076852 LOC123076898 LOC123076908 LOC123076984 LOC123076993 LOC123077012 LOC123077254 LOC123077276 LOC123077287 LOC123077335 LOC123077373 LOC123077390 LOC123077392 LOC123077400 LOC123077409 LOC123077412 LOC123077417 LOC123077426 LOC123077428 LOC123077431 LOC123077446 LOC123077497 LOC123077511
LOC123077555 LOC123077562 LOC123077564 LOC123077577 LOC123077618 LOC123077668 LOC123077678 LOC123077682 LOC123077689 LOC123077691 LOC123077697 LOC123077701 LOC123077707 LOC123077738 LOC123077744 LOC123077749 LOC123077791 LOC123077799 LOC123077825 LOC123077867 LOC123077877 LOC123077880 LOC123077905 LOC123077911 LOC123077913
LOC123077934 LOC123077996 LOC123078003 LOC123078005 LOC123078018 LOC123078024 LOC123078046 LOC123078063 LOC123078066 LOC123078086 LOC123078102 LOC123078154 LOC123078183 LOC123078203 LOC123078230 LOC123078253 LOC123078334 LOC123078422 LOC123078425 LOC123078438 LOC123078471 LOC123078520 LOC123078535 LOC123078536 LOC123078549
LOC123078571 LOC123078654 LOC123078665 LOC123078671 LOC123078705 LOC123078746 LOC123078778 LOC123078780 LOC123078786 LOC123078829 LOC123078854 LOC123078864 LOC123078865 LOC123078992 LOC123079000 LOC123079005 LOC123079020 LOC123079022 LOC123079039 LOC123079096 LOC123079144 LOC123079192 LOC123079209 LOC123079240 LOC123079257
LOC123079281 LOC123079322 LOC123079378 LOC123079406 LOC123079414 LOC123079435 LOC123079489 LOC123079510 LOC123079511 LOC123079517 LOC123079579 LOC123079611 LOC123079658 LOC123079684 LOC123079711 LOC123079718 LOC123079725 LOC123079765 LOC123079786 LOC123079824 LOC123079831 LOC123079848 LOC123079851 LOC123079852 LOC123079877
LOC123079879 LOC123079885 LOC123079907 LOC123079961 LOC123079993 LOC123080028 LOC123080032 LOC123080094 LOC123080102 LOC123080126 LOC123080133 LOC123080146 LOC123080225 LOC123080260 LOC123080269 LOC123080317 LOC123080321 LOC123080332 LOC123080340 LOC123080362 LOC123080368 LOC123080389 LOC123080393 LOC123080436 LOC123080460
LOC123080461 LOC123080475 LOC123080668 LOC123080676 LOC123080682 LOC123080695 LOC123080754 LOC123081024 LOC123081061 LOC123081074 LOC123081075 LOC123081414 LOC123081505 LOC123081507 LOC123081520 LOC123081527 LOC123081537 LOC123081543 LOC123081551 LOC123081569 LOC123081616 LOC123081684 LOC123081685 LOC123081710 LOC123081711
LOC123081757 LOC123081777 LOC123081814 LOC123081841 LOC123081842 LOC123081862 LOC123081884 LOC123081897 LOC123081907 LOC123081910 LOC123081924 LOC123082036 LOC123082049 LOC123082058 LOC123082061 LOC123082070 LOC123082089 LOC123082107 LOC123082111 LOC123082140 LOC123082219 LOC123082249 LOC123082251 LOC123082256 LOC123082261
LOC123082276 LOC123082284 LOC123082337 LOC123082343 LOC123082345 LOC123082349 LOC123082371 LOC123082448 LOC123082450 LOC123082454 LOC123082455 LOC123082528 LOC123082536 LOC123082543 LOC123082568 LOC123082579 LOC123082672 LOC123082674 LOC123082743 LOC123082748 LOC123082889 LOC123082963 LOC123082964 LOC123082965 LOC123083024
LOC123083029 LOC123083031 LOC123083119 LOC123083127 LOC123083147 LOC123083148 LOC123083151 LOC123083177 LOC123083179 LOC123083180 LOC123083181 LOC123083182 LOC123083183 LOC123083185 LOC123083295 LOC123083449 LOC123083453 LOC123083491 LOC123083519 LOC123083629 LOC123083752 LOC123083849 LOC123083921 LOC123084018 LOC123084036
LOC123084279 LOC123084300 LOC123084502 LOC123084707 LOC123084709 LOC123084749 LOC123084765 LOC123084766 LOC123084774 LOC123084823 LOC123084852 LOC123084854 LOC123084858 LOC123084914 LOC123084930 LOC123084945 LOC123085081 LOC123085087 LOC123085098 LOC123085103 LOC123085121 LOC123085123 LOC123085209 LOC123085215 LOC123085222
LOC123085224 LOC123085270 LOC123085290 LOC123085301 LOC123085314 LOC123085346 LOC123085372 LOC123085397 LOC123085418 LOC123085452 LOC123085547 LOC123085588 LOC123085589 LOC123085624 LOC123085636 LOC123085647 LOC123085712 LOC123085734 LOC123085743 LOC123085751 LOC123085762 LOC123085823 LOC123085831 LOC123085835 LOC123085861
LOC123085865 LOC123085966 LOC123086022 LOC123086052 LOC123086061 LOC123086067 LOC123086246 LOC123086279 LOC123086280 LOC123086281 LOC123086282 LOC123086283 LOC123086349 LOC123086363 LOC123086421 LOC123086427 LOC123086451 LOC123086506 LOC123086532 LOC123086554 LOC123086598 LOC123086604 LOC123086617 LOC123086618 LOC123086632
LOC123086670 LOC123086690 LOC123086718 LOC123086741 LOC123086753 LOC123086785 LOC123086799 LOC123086821 LOC123086835 LOC123086842 LOC123086896 LOC123086919 LOC123086945 LOC123086953 LOC123086962 LOC123086967 LOC123086997 LOC123087001 LOC123087007 LOC123087026 LOC123087050 LOC123087089 LOC123087113 LOC123087127 LOC123087136
LOC123087187 LOC123087232 LOC123087256 LOC123087260 LOC123087285 LOC123087287 LOC123087345 LOC123087421 LOC123087456 LOC123087499 LOC123087506 LOC123087546 LOC123087583 LOC123087640 LOC123087642 LOC123087685 LOC123087724 LOC123087770 LOC123087771 LOC123087772 LOC123087773 LOC123087786 LOC123087818 LOC123087901 LOC123088035
LOC123088090 LOC123088107 LOC123088126 LOC123088133 LOC123088193 LOC123088198 LOC123088207 LOC123088214 LOC123088227 LOC123088253 LOC123088276 LOC123088304 LOC123088457 LOC123088494 LOC123088509 LOC123088563 LOC123088591 LOC123088610 LOC123088647 LOC123088674 LOC123088791 LOC123088833 LOC123088876 LOC123088993 LOC123089234
LOC123089250 LOC123089265 LOC123089269 LOC123089286 LOC123089349 LOC123089365 LOC123089367 LOC123089371 LOC123089384 LOC123089387 LOC123089410 LOC123089425 LOC123089426 LOC123089427 LOC123089442 LOC123089486 LOC123089506 LOC123089622 LOC123089623 LOC123089636 LOC123089673 LOC123089674 LOC123089756 LOC123089757 LOC123089759
LOC123089778 LOC123089885 LOC123089987 LOC123090051 LOC123090258 LOC123090260 LOC123090482 LOC123090486 LOC123090510 LOC123090590 LOC123090632 LOC123090634 LOC123090638 LOC123090665 LOC123090666 LOC123090699 LOC123090825 LOC123090836 LOC123090848 LOC123090875 LOC123090910 LOC123090934 LOC123090945 LOC123090950 LOC123090965
LOC123090970 LOC123090982 LOC123090999 LOC123091007 LOC123091014 LOC123091053 LOC123091079 LOC123091131 LOC123091140 LOC123091146 LOC123091158 LOC123091175 LOC123091176 LOC123091228 LOC123091239 LOC123091267 LOC123091295 LOC123091306 LOC123091318 LOC123091348 LOC123091361 LOC123091362 LOC123091366 LOC123091379 LOC123091399
LOC123091443 LOC123091454 LOC123091468 LOC123091489 LOC123091537 LOC123091548 LOC123091567 LOC123091568 LOC123091576 LOC123091589 LOC123091693 LOC123091755 LOC123091757 LOC123091782 LOC123091883 LOC123091914 LOC123091991 LOC123092034 LOC123092043 LOC123092056 LOC123092061 LOC123092089 LOC123092105 LOC123092131 LOC123092158
LOC123092177 LOC123092251 LOC123092253 LOC123092256 LOC123092263 LOC123092271 LOC123092295 LOC123092380 LOC123092391 LOC123092592 LOC123092608 LOC123092651 LOC123092668 LOC123092698 LOC123092728 LOC123092752 LOC123092816 LOC123092821 LOC123092823 LOC123092834 LOC123092837 LOC123092840 LOC123092894 LOC123092912 LOC123092914
LOC123092963 LOC123092968 LOC123092970 LOC123092977 LOC123093054 LOC123093118 LOC123093152 LOC123093235 LOC123093236 LOC123093240 LOC123093247 LOC123093261 LOC123093292 LOC123093306 LOC123093322 LOC123093332 LOC123093334 LOC123093335 LOC123093338 LOC123093342 LOC123093394 LOC123093395 LOC123093412 LOC123093425 LOC123093443
LOC123093444 LOC123093456 LOC123093480 LOC123093489 LOC123093558 LOC123093559 LOC123093583 LOC123093599 LOC123093601 LOC123093626 LOC123093627 LOC123093650 LOC123093751 LOC123093759 LOC123093762 LOC123093767 LOC123093771 LOC123093782 LOC123093797 LOC123093801 LOC123093882 LOC123093889 LOC123093906 LOC123093911 LOC123093952
LOC123094015 LOC123094073 LOC123094074 LOC123094075 LOC123094118 LOC123094124 LOC123094224 LOC123094226 LOC123094228 LOC123094233 LOC123094241 LOC123094242 LOC123094332 LOC123094368 LOC123094372 LOC123094376 LOC123094454 LOC123094488 LOC123094491 LOC123094492 LOC123094509 LOC123094510 LOC123094513 LOC123094536 LOC123094595
LOC123094611 LOC123094635 LOC123094636 LOC123094639 LOC123094682 LOC123094691 LOC123094712 LOC123094719 LOC123094739 LOC123094840 LOC123094842 LOC123094851 LOC123094858 LOC123094869 LOC123094870 LOC123094888 LOC123094909 LOC123094913 LOC123094914 LOC123094917 LOC123094928 LOC123094946 LOC123094947 LOC123094962 LOC123094965
LOC123094976 LOC123094985 LOC123094995 LOC123095000 LOC123095025 LOC123095065 LOC123095101 LOC123095118 LOC123095121 LOC123095153 LOC123095196 LOC123095209 LOC123095450 LOC123095549 LOC123095554 LOC123095556 LOC123095580 LOC123095634 LOC123095668 LOC123095681 LOC123095683 LOC123095710 LOC123095784 LOC123095833 LOC123095870
LOC123095900 LOC123095907 LOC123095941 LOC123095965 LOC123095982 LOC123095990 LOC123095991 LOC123096010 LOC123096017 LOC123096025 LOC123096063 LOC123096074 LOC123096087 LOC123096135 LOC123096155 LOC123096157 LOC123096175 LOC123096181 LOC123096213 LOC123096225 LOC123096251 LOC123096282 LOC123096301 LOC123096334 LOC123096335
LOC123096425 LOC123096435 LOC123096452 LOC123096503 LOC123096521 LOC123096528 LOC123096579 LOC123096601 LOC123096624 LOC123096653 LOC123096680 LOC123096741 LOC123096745 LOC123096746 LOC123096747 LOC123096749 LOC123096764 LOC123096848 LOC123096882 LOC123097060 LOC123097100 LOC123097108 LOC123097130 LOC123097145 LOC123097266
LOC123097341 LOC123097413 LOC123097426 LOC123097493 LOC123097524 LOC123097541 LOC123097570 LOC123097578 LOC123097580 LOC123097590 LOC123097592 LOC123097595 LOC123097597 LOC123097603 LOC123097610 LOC123097614 LOC123097617 LOC123097636 LOC123097699 LOC123097708 LOC123097897 LOC123097930 LOC123097941 LOC123097959 LOC123097972
LOC123097995 LOC123098023 LOC123098047 LOC123098097 LOC123098111 LOC123098124 LOC123098125 LOC123098168 LOC123098173 LOC123098175 LOC123098242 LOC123098250 LOC123098311 LOC123098382 LOC123098387 LOC123098425 LOC123098496 LOC123098501 LOC123098529 LOC123098562 LOC123098577 LOC123098588 LOC123098614 LOC123098633 LOC123098637
LOC123098668 LOC123098669 LOC123098700 LOC123098707 LOC123098719 LOC123098723 LOC123098740 LOC123098760 LOC123098764 LOC123098822 LOC123098827 LOC123098874 LOC123098909 LOC123098910 LOC123098936 LOC123098996 LOC123098998 LOC123099006 LOC123099028 LOC123099036 LOC123099066 LOC123099117 LOC123099136 LOC123099203 LOC123099284
LOC123099302 LOC123099313 LOC123099346 LOC123099351 LOC123099359 LOC123099361 LOC123099362 LOC123099365 LOC123099366 LOC123099367 LOC123099370 LOC123099376 LOC123099457 LOC123099498 LOC123099532 LOC123099558 LOC123099574 LOC123099582 LOC123099586 LOC123099590 LOC123099593 LOC123099617 LOC123099635 LOC123099668 LOC123099674
LOC123099682 LOC123099701 LOC123099707 LOC123099716 LOC123099740 LOC123099745 LOC123099768 LOC123099771 LOC123099784 LOC123099790 LOC123099927 LOC123099932 LOC123099939 LOC123099952 LOC123099956 LOC123099969 LOC123099991 LOC123099995 LOC123099996 LOC123100002 LOC123100017 LOC123100020 LOC123100026 LOC123100056 LOC123100074
LOC123100077 LOC123100078 LOC123100079 LOC123100103 LOC123100107 LOC123100114 LOC123100143 LOC123100205 LOC123100210 LOC123100251 LOC123100303 LOC123100305 LOC123100317 LOC123100338 LOC123100341 LOC123100349 LOC123100401 LOC123100402 LOC123100420 LOC123100421 LOC123100438 LOC123100439 LOC123100443 LOC123100453 LOC123100454
LOC123100456 LOC123100460 LOC123100469 LOC123100471 LOC123100489 LOC123100490 LOC123100506 LOC123100507 LOC123100547 LOC123100563 LOC123100565 LOC123100613 LOC123100637 LOC123100638 LOC123100678 LOC123100682 LOC123100738 LOC123100741 LOC123100831 LOC123101026 LOC123101223 LOC123101300 LOC123101445 LOC123101522 LOC123101594
LOC123101721 LOC123101792 LOC123101958 LOC123102008 LOC123102034 LOC123102039 LOC123102075 LOC123102094 LOC123102116 LOC123102161 LOC123102190 LOC123102191 LOC123102234 LOC123102237 LOC123102271 LOC123102277 LOC123102303 LOC123102317 LOC123102360 LOC123102362 LOC123102363 LOC123102390 LOC123102410 LOC123102418 LOC123102462
LOC123102474 LOC123102490 LOC123102525 LOC123102662 LOC123102692 LOC123102714 LOC123102731 LOC123102766 LOC123102864 LOC123102892 LOC123102921 LOC123102928 LOC123102960 LOC123102966 LOC123102977 LOC123102986 LOC123103020 LOC123103056 LOC123103094 LOC123103114 LOC123103124 LOC123103129 LOC123103130 LOC123103137 LOC123103278
LOC123103457 LOC123103458 LOC123103462 LOC123103472 LOC123103480 LOC123103519 LOC123103520 LOC123103529 LOC123103592 LOC123103641 LOC123103675 LOC123103697 LOC123103699 LOC123103761 LOC123103790 LOC123103837 LOC123103878 LOC123103890 LOC123103898 LOC123103912 LOC123103921 LOC123103926 LOC123103928 LOC123103936 LOC123103961
LOC123103963 LOC123104021 LOC123104027 LOC123104038 LOC123104045 LOC123104058 LOC123104061 LOC123104068 LOC123104072 LOC123104106 LOC123104121 LOC123104152 LOC123104162 LOC123104171 LOC123104174 LOC123104181 LOC123104211 LOC123104240 LOC123104261 LOC123104311 LOC123104312 LOC123104332 LOC123104396 LOC123104400 LOC123104487
LOC123104488 LOC123104509 LOC123104513 LOC123104535 LOC123104581 LOC123104608 LOC123104694 LOC123104708 LOC123104721 LOC123104744 LOC123104761 LOC123104800 LOC123104830 LOC123104886 LOC123104898 LOC123104919 LOC123104931 LOC123104950 LOC123104964 LOC123104967 LOC123104996 LOC123105081 LOC123105096 LOC123105101 LOC123105131
LOC123105138 LOC123105142 LOC123105163 LOC123105165 LOC123105284 LOC123105313 LOC123105322 LOC123105389 LOC123105397 LOC123105411 LOC123105466 LOC123105592 LOC123105609 LOC123105668 LOC123105681 LOC123105762 LOC123105787 LOC123105806 LOC123105825 LOC123105826 LOC123105827 LOC123105828 LOC123105851 LOC123105852 LOC123105934
LOC123105937 LOC123105942 LOC123105947 LOC123105955 LOC123105971 LOC123105975 LOC123106001 LOC123106061 LOC123106062 LOC123106064 LOC123106068 LOC123106071 LOC123106077 LOC123106098 LOC123106167 LOC123106206 LOC123106320 LOC123106414 LOC123106588 LOC123106624 LOC123106681 LOC123106685 LOC123106729 LOC123106768 LOC123106779
LOC123106804 LOC123106806 LOC123106808 LOC123106810 LOC123106822 LOC123106856 LOC123106857 LOC123106867 LOC123106868 LOC123106879 LOC123106891 LOC123106936 LOC123106940 LOC123106952 LOC123106986 LOC123107007 LOC123107012 LOC123107038 LOC123107077 LOC123107079 LOC123107082 LOC123107099 LOC123107102 LOC123107105 LOC123107127
LOC123107149 LOC123107152 LOC123107175 LOC123107176 LOC123107241 LOC123107288 LOC123107304 LOC123107305 LOC123107308 LOC123107309 LOC123107385 LOC123107442 LOC123107443 LOC123107444 LOC123107446 LOC123107447 LOC123107457 LOC123107461 LOC123107464 LOC123107492 LOC123107514 LOC123107562 LOC123107566 LOC123107706 LOC123107707
LOC123107708 LOC123107766 LOC123107862 LOC123107885 LOC123107889 LOC123107898 LOC123107902 LOC123107903 LOC123107952 LOC123108060 LOC123108139 LOC123108173 LOC123108211 LOC123108213 LOC123108214 LOC123108218 LOC123108220 LOC123108222 LOC123108223 LOC123108224 LOC123108225 LOC123108227 LOC123108228 LOC123108266 LOC123108277
LOC123108281 LOC123108282 LOC123108283 LOC123108291 LOC123108293 LOC123108294 LOC123108302 LOC123108326 LOC123108348 LOC123108367 LOC123108370 LOC123108419 LOC123108443 LOC123108444 LOC123108461 LOC123108462 LOC123108542 LOC123108559 LOC123108878 LOC123109300 LOC123110076 LOC123110102 LOC123110107 LOC123110121 LOC123110151
LOC123110158 LOC123110194 LOC123110226 LOC123110254 LOC123110307 LOC123110357 LOC123110358 LOC123110408 LOC123110413 LOC123110445 LOC123110463 LOC123110465 LOC123110495 LOC123110506 LOC123110508 LOC123110540 LOC123110561 LOC123110586 LOC123110591 LOC123110638 LOC123110639 LOC123110685 LOC123110692 LOC123110706 LOC123110877
LOC123110887 LOC123110962 LOC123110986 LOC123110988 LOC123110996 LOC123110998 LOC123111027 LOC123111045 LOC123111054 LOC123111115 LOC123111118 LOC123111126 LOC123111135 LOC123111191 LOC123111232 LOC123111283 LOC123111303 LOC123111322 LOC123111324 LOC123111333 LOC123111350 LOC123111405 LOC123111468 LOC123111660 LOC123111661
LOC123111683 LOC123111735 LOC123111736 LOC123111747 LOC123111799 LOC123111823 LOC123111904 LOC123111916 LOC123111918 LOC123112069 LOC123112103 LOC123112118 LOC123112120 LOC123112129 LOC123112143 LOC123112158 LOC123112164 LOC123112190 LOC123112195 LOC123112198 LOC123112252 LOC123112256 LOC123112273 LOC123112283 LOC123112295
LOC123112331 LOC123112344 LOC123112385 LOC123112401 LOC123112410 LOC123112414 LOC123112422 LOC123112525 LOC123112572 LOC123112613 LOC123112707 LOC123112713 LOC123112774 LOC123112775 LOC123112794 LOC123112797 LOC123112815 LOC123112854 LOC123112856 LOC123112960 LOC123113031 LOC123113052 LOC123113085 LOC123113111 LOC123113189
LOC123113209 LOC123113231 LOC123113260 LOC123113261 LOC123113351 LOC123113355 LOC123113422 LOC123113434 LOC123113452 LOC123113454 LOC123113499 LOC123113531 LOC123113548 LOC123113579 LOC123113682 LOC123113691 LOC123113790 LOC123113901 LOC123113928 LOC123113990 LOC123114011 LOC123114064 LOC123114111 LOC123114144 LOC123114157
LOC123114162 LOC123114175 LOC123114191 LOC123114293 LOC123114323 LOC123114392 LOC123114421 LOC123114438 LOC123114500 LOC123114519 LOC123114536 LOC123114666 LOC123114801 LOC123114991 LOC123115048 LOC123115056 LOC123115204 LOC123115276 LOC123115361 LOC123115385 LOC123115531 LOC123115681 LOC123115808 LOC123115816 LOC123115861
LOC123115914 LOC123115915 LOC123115917 LOC123115920 LOC123115929 LOC123115933 LOC123115962 LOC123115963 LOC123115964 LOC123115975 LOC123115976 LOC123116006 LOC123116061 LOC123116063 LOC123116101 LOC123116126 LOC123116131 LOC123116158 LOC123116183 LOC123116201 LOC123116202 LOC123116203 LOC123116228 LOC123116229 LOC123116234
LOC123116248 LOC123116252 LOC123116259 LOC123116273 LOC123116279 LOC123116301 LOC123116315 LOC123116329 LOC123116387 LOC123116449 LOC123116458 LOC123116459 LOC123116460 LOC123116472 LOC123116527 LOC123116583 LOC123116584 LOC123116585 LOC123116595 LOC123116598 LOC123116625 LOC123116645 LOC123116697 LOC123116705 LOC123116738
LOC123116741 LOC123116857 LOC123116858 LOC123116860 LOC123116861 LOC123116911 LOC123117010 LOC123117027 LOC123117040 LOC123117043 LOC123117064 LOC123117065 LOC123117066 LOC123117194 LOC123117245 LOC123117361 LOC123117484 LOC123117486 LOC123117487 LOC123117488 LOC123117489 LOC123117490 LOC123117491 LOC123117492 LOC123117493
LOC123117497 LOC123117498 LOC123117501 LOC123117617 LOC123117632 LOC123117642 LOC123117733 LOC123117734 LOC123117735 LOC123117853 LOC123117885 LOC123118312 LOC123118825 LOC123119078 LOC123119100 LOC123119129 LOC123119178 LOC123119190 LOC123119240 LOC123119274 LOC123119296 LOC123119339 LOC123119379 LOC123119380 LOC123119417
LOC123119420 LOC123119457 LOC123119459 LOC123119477 LOC123119482 LOC123119499 LOC123119515 LOC123119546 LOC123119548 LOC123119556 LOC123119563 LOC123119581 LOC123119609 LOC123119620 LOC123119662 LOC123119700 LOC123119713 LOC123119857 LOC123119895 LOC123119904 LOC123119911 LOC123119942 LOC123119956 LOC123120028 LOC123120083
